Organism: Cupriavidus nantongensis. Proteins placed by automatic annotation (unreviewed entries).

Member: hydroxybutyrate-dimer hydrolase (EC 3.1.1.22). Genes: A2G96_14715 (A0A142JLD1)
  (3R)-hydroxybutanoate dimer + H2O = 2 (R)-3-hydroxybutanoate + H(+) [RHEA:10172]

Pathway: butanoate metabolism (lipid metabolism) in Cupriavidus nantongensis.
